superpathway of tyrosine biosynthesis

Organism: Yersinia pestis CO92
Source: YPES214092Cyc 21.5 (computationally predicted pathway/genome database)

Reactions in order:
[3-dehydroquinate biosynthesis I]
1. phosphoenolpyruvate + D-erythrose 4-phosphate + H2O => 3-deoxy-D-arabino-heptulosonate-7-phosphate + phosphate (EC 2.5.1.54; DAHPSYN-RXN)
   enzyme: phospho-2-dehydro-3-deoxyheptonate aldolase, encoded by aroF (YPO3286), YPO1129a, aroH (YPO2411)
2. 3-deoxy-D-arabino-heptulosonate-7-phosphate => 3-dehydroquinate + phosphate (EC 4.2.3.4; 3-DEHYDROQUINATE-SYNTHASE-RXN)
   enzyme: 3-dehydroquinate synthase, encoded by aroB (YPO0152)
[chorismate biosynthesis from 3-dehydroquinate]
3. 3-dehydroquinate => H2O + 3-dehydroshikimate (EC 4.2.1.10; 3-DEHYDROQUINATE-DEHYDRATASE-RXN)
   enzyme: 3-dehydroquinate dehydratase, encoded by aroQ (YPO3660)
4. 3-dehydroshikimate + NAD(P)H + H+ => shikimate + NAD(P)+ (EC 1.1.1.282; RXN-7968)
   no enzyme is linked to this step in the database
5. H+ + 3-dehydroshikimate + NADPH => shikimate + NADP+ (EC 1.1.1.25; SHIKIMATE-5-DEHYDROGENASE-RXN)
   enzyme: shikimate 5-dehydrogenase, encoded by aroE (YPO1610), aroE (YPO0246)
   follows step 3
6. shikimate + ATP => H+ + shikimate 3-phosphate + ADP (EC 2.7.1.71; SHIKIMATE-KINASE-RXN)
   enzyme: shikimate kinase II, encoded by aroL (YPO3215)
   enzyme: shikimate kinase I, encoded by aroK (YPO0151)
   follows step 4
7. shikimate 3-phosphate + phosphoenolpyruvate => 5-enolpyruvyl-shikimate 3-phosphate + phosphate (EC 2.5.1.19; 2.5.1.19-RXN)
   enzyme: 3-phosphoshikimate 1-carboxyvinyltransferase, encoded by aroA (YPO1390)
8. 5-enolpyruvyl-shikimate 3-phosphate => phosphate + chorismate (EC 4.2.3.5; CHORISMATE-SYNTHASE-RXN)
   enzyme: chorismate synthase, encoded by aroC (YPO2751)
[tyrosine biosynthesis I]
9. chorismate => prephenate (EC 5.4.99.5; CHORISMATEMUT-RXN)
   enzyme: bifunctional chorismate mutase/prephenate dehydrogenase, encoded by tyrA (YPO3285)
   enzyme: chorismate mutase, encoded by YPO1353
10. prephenate + NAD+ => 4-hydroxyphenylpyruvate + CO2 + NADH (EC 1.3.1.12; PREPHENATEDEHYDROG-RXN)
   enzyme: bifunctional chorismate mutase/prephenate dehydrogenase, encoded by tyrA (YPO3285)
11. 4-hydroxyphenylpyruvate + L-glutamate <=> L-tyrosine + 2-oxoglutarate (EC 2.6.1.57, 2.6.1.5; TYROSINE-AMINOTRANSFERASE-RXN)
   enzyme: aromatic amino acid aminotransferase, encoded by aspC (YPO1410), tyrB (YPO0322)

Genes (15): YPO_RS17370, aroG, YPO_RS13065, aroB, aroQ, YPO_RS09045, aroE, aroL, aroK, aroA, aroC, tyrA, YPO_RS07755, YPO_RS08045, YPO_RS02620

Identifier: PWY-6630
Pathway class: L-tyrosine Biosynthesis
Sub-pathways: tyrosine biosynthesis I; chorismate biosynthesis I
Linked pathways: phosphoenolpyruvate -> glycolysis I (from glucose-6P); D-erythrose 4-phosphate -> pentose phosphate pathway (non-oxidative branch)
Evidence: computational
